GMP biosynthesis in Streptomyces rubrolavendulae

Class: Purine metabolism. Proteins placed by automatic annotation (unreviewed entries).

Sub-pathway: GMP from XMP (L-Gln route)
Step 1 of 1: GMP synthase (glutamine-hydrolyzing) (EC 6.3.5.2). Genes: guaA (A4G23_03461, A0A1D8G544)
  XMP + L-glutamine + ATP + H2O = GMP + L-glutamate + AMP + diphosphate + 2 H(+) [RHEA:11680]
